L-phenylalanine degradation in Rhodococcus gordoniae

Class: Amino-acid degradation. Proteins placed by automatic annotation (unreviewed entries).

Other members. Genes: NCTC13296_02570 (A0A379M084)
